Organism: Cohnella nanjingensis. Proteins placed by automatic annotation (unreviewed entries).

Sub-pathway: malonyl-CoA from acetyl-CoA
Step 1 of 1: biotin carboxylase (EC 6.3.4.14). Genes: accC (H7C19_31720, A0A7X0RX12)
  N(6)-biotinyl-L-lysyl-[protein] + hydrogencarbonate + ATP = N(6)-carboxybiotinyl-L-lysyl-[protein] + ADP + phosphate + H(+) [RHEA:13501]
Step 1 of 1: acetyl-CoA carboxytransferase (EC 2.1.3.15). Genes: accA (H7C19_10125, A0A7X0RP61), accD (H7C19_10130, A0A7X0RPC2)
  N(6)-carboxybiotinyl-L-lysyl-[protein] + acetyl-CoA = N(6)-biotinyl-L-lysyl-[protein] + malonyl-CoA [RHEA:54728]

Pathway: malonyl-CoA biosynthesis (lipid metabolism) in Cohnella nanjingensis.
